Pathway: Lipoic acid metabolism - Ottowia oryzae
KEGG pathway otk00785
Organism: Ottowia oryzae (Prokaryotes > Bacteria > Betaproteobacteria > Ottowia)
Derived from the reference map by orthology, which does not show that the pathway is active here.
Class: Metabolism > Metabolism of cofactors and vitamins

[Pyruvate oxidation, pyruvate => acetyl-CoA (module M00307, complete in this genome)]
Step 1: Pyruvate + Thiamin diphosphate => 2-(alpha-Hydroxyethyl)thiamine diphosphate. Pyruvate + Thiamin diphosphate <=> 2-(alpha-Hydroxyethyl)thiamine diphosphate + CO2 (R00014, EC 1.2.4.1). Catalysed by pyruvate dehydrogenase E1 component: aceE (C6570_11190).
Step 2: 2-(alpha-Hydroxyethyl)thiamine diphosphate + Enzyme N6-(lipoyl)lysine <=> [Dihydrolipoyllysine-residue acetyltransferase] S-acetyldihydrolipoyllysine + Thiamin diphosphate (R03270, EC 1.2.4.1). Catalysed by pyruvate dehydrogenase E1 component: aceE.
Step 3: [Dihydrolipoyllysine-residue acetyltransferase] S-acetyldihydrolipoyllysine => Acetyl-CoA + Enzyme N6-(dihydrolipoyl)lysine. Acetyl-CoA + Enzyme N6-(dihydrolipoyl)lysine <=> CoA + [Dihydrolipoyllysine-residue acetyltransferase] S-acetyldihydrolipoyllysine (R02569, EC 2.3.1.12). Catalysed by pyruvate dehydrogenase E2 component (dihydrolipoyllysine-residue acetyltransferase): aceF (C6570_11195).
Alternative to steps 1-3: Pyruvate => Acetyl-CoA. Pyruvate + CoA + NAD+ <=> Acetyl-CoA + CO2 + NADH + H+ (R00209, EC 1.2.1.104). Catalysed by pyruvate dehydrogenase E1 component: aceE; dihydrolipoyl dehydrogenase: lpdA (C6570_11205), lpdA (C6570_13520); pyruvate dehydrogenase E2 component (dihydrolipoyllysine-residue acetyltransferase): aceF.
Step 4: Enzyme N6-(dihydrolipoyl)lysine <=> Enzyme N6-(lipoyl)lysine. Enzyme N6-(dihydrolipoyl)lysine + NAD+ <=> Enzyme N6-(lipoyl)lysine + NADH + H+ (R07618, EC 1.8.1.4). Catalysed by dihydrolipoyl dehydrogenase: lpdA.

[Lipoic acid biosynthesis, plants and bacteria, octanoyl-ACP => dihydrolipoyl-E2/H (module M00881, complete in this genome)]
Step 1: Octanoyl-[acp] => [Lipoyl-carrier protein E2]-N6-octanoyl-L-lysine. Octanoyl-[acp] + Lipoyl-carrier protein E2 <=> [Lipoyl-carrier protein E2]-N6-octanoyl-L-lysine + Acyl-carrier protein (R12427, EC 2.3.1.181). Catalysed by lipoyl(octanoyl) transferase: lipB (C6570_02340).
Step 2: [Lipoyl-carrier protein E2]-N6-octanoyl-L-lysine => Enzyme N6-(dihydrolipoyl)lysine. [Lipoyl-carrier protein E2]-N6-octanoyl-L-lysine + [Fe-S] cluster scaffold protein carrying a [4Fe-4S]2+ cluster + 2 S-Adenosyl-L-methionine + 2 Reduced [2Fe-2S] ferredoxin + 8 H+ <=> Enzyme N6-(dihydrolipoyl)lysine + [Fe-S] cluster scaffold protein + 2 Hydrogen sulfide + 4 Fe2+ + 2 L-Methionine + 2 5'-Deoxyadenosine + 2 Oxidized [2Fe-2S] ferredoxin (R12423, EC 2.8.1.8). Catalysed by lipoyl synthase: lipA (C6570_02345).
Step 3: From the substrate of step 1: Octanoyl-[acp] => [Glycine cleavage system H]-N6-octanoyl-L-lysine. Octanoyl-[acp] + Glycine cleavage system H <=> [Glycine cleavage system H]-N6-octanoyl-L-lysine + Acyl-carrier protein (R12428, EC 2.3.1.181). Catalysed by lipoyl(octanoyl) transferase: lipB.
Step 4: [Glycine cleavage system H]-N6-octanoyl-L-lysine => Dihydrolipoylprotein. [Glycine cleavage system H]-N6-octanoyl-L-lysine + [Fe-S] cluster scaffold protein carrying a [4Fe-4S]2+ cluster + 2 S-Adenosyl-L-methionine + 2 Reduced [2Fe-2S] ferredoxin + 8 H+ <=> Dihydrolipoylprotein + [Fe-S] cluster scaffold protein + 2 Hydrogen sulfide + 4 Fe2+ + 2 L-Methionine + 2 5'-Deoxyadenosine + 2 Oxidized [2Fe-2S] ferredoxin (R12424, EC 2.8.1.8). Catalysed by lipoyl synthase: lipA.

[Glycine cleavage system (module M00621, complete in this genome)]
Step 1: Glycine + Lipoylprotein <=> [Protein]-S8-aminomethyldihydrolipoyllysine + CO2 (R03425, EC 1.4.4.2). Catalysed by glycine cleavage system P protein (glycine dehydrogenase): gcvP (C6570_15720).
Step 2: [Protein]-S8-aminomethyldihydrolipoyllysine + Tetrahydrofolate <=> Dihydrolipoylprotein + 5,10-Methylenetetrahydrofolate + Ammonia (R04125, EC 2.1.2.10). Catalysed by glycine cleavage system T protein (aminomethyltransferase): gcvT (C6570_15710).
Step 3: Dihydrolipoylprotein <=> Lipoylprotein. Dihydrolipoylprotein + NAD+ <=> Lipoylprotein + NADH + H+ (R03815, EC 1.8.1.4). Catalysed by dihydrolipoyl dehydrogenase: lpdA.
Step 4: From the substrate of step 2: Glycine + Tetrahydrofolate => Ammonia + 5,10-Methylenetetrahydrofolate. Glycine + Tetrahydrofolate + NAD+ <=> 5,10-Methylenetetrahydrofolate + Ammonia + CO2 + NADH + H+ (R01221, EC 1.4.1.27). Catalysed by glycine cleavage system P protein (glycine dehydrogenase): gcvP; dihydrolipoyl dehydrogenase: lpdA; glycine cleavage system T protein (aminomethyltransferase): gcvT; glycine cleavage system H protein: gcvH (C6570_15715).

[Further reactions]
2-Oxoglutarate + Thiamin diphosphate => 3-Carboxy-1-hydroxypropyl-ThPP. 2-Oxoglutarate + Thiamin diphosphate <=> 3-Carboxy-1-hydroxypropyl-ThPP + CO2 (R00621, EC 1.2.4.2). Catalysed by 2-oxoglutarate dehydrogenase E1 component: sucA (C6570_13535).
3-Carboxy-1-hydroxypropyl-ThPP + Enzyme N6-(lipoyl)lysine <=> [Dihydrolipoyllysine-residue succinyltransferase] S-succinyldihydrolipoyllysine + Thiamin diphosphate (R03316, EC 1.2.4.2). Catalysed by 2-oxoglutarate dehydrogenase E1 component: sucA.
[Dihydrolipoyllysine-residue succinyltransferase] S-glutaryldihydrolipoyllysine => Enzyme N6-(dihydrolipoyl)lysine + Glutaryl-CoA. Glutaryl-CoA + Enzyme N6-(dihydrolipoyl)lysine <=> CoA + [Dihydrolipoyllysine-residue succinyltransferase] S-glutaryldihydrolipoyllysine (R02571, EC 2.3.1.61). Catalysed by 2-oxoglutarate dehydrogenase E2 component (dihydrolipoamide succinyltransferase): C6570_13530.
[Dihydrolipoyllysine-residue succinyltransferase] S-succinyldihydrolipoyllysine => Succinyl-CoA + Enzyme N6-(dihydrolipoyl)lysine. Succinyl-CoA + Enzyme N6-(dihydrolipoyl)lysine <=> CoA + [Dihydrolipoyllysine-residue succinyltransferase] S-succinyldihydrolipoyllysine (R02570, EC 2.3.1.61). Catalysed by 2-oxoglutarate dehydrogenase E2 component (dihydrolipoamide succinyltransferase): C6570_13530.

[Modules complete in this genome]
Glycine cleavage system (M00621)
Pyruvate oxidation, pyruvate => acetyl-CoA (M00307)
Lipoic acid biosynthesis, plants and bacteria, octanoyl-ACP => dihydrolipoyl-E2/H (M00881)
